One subsystem of EMBL GEMs Mycobacterium lentiflavum CSUR P1491, a genome-scale metabolic model of Mycobacterium lentiflavum CSUR P1491: 8 reactions and 5 genes.
The model file names no subsystems; reactions are grouped by the subsystem or pathway that their identifiers have in BiGG, VMH, KEGG or MetaCyc, so a group may be only a fragment of its pathway.

1. Aldehyde dehydrogenase  propanal  NAD
   H2O + NAD+ + Propanal → 2 H+ + NADH + Propionate (n-C3:0)  (cytosol)
   Genes: WP_090608036.1 or WP_090609974.1

2. Aldehyde dehydrogenase  aminoacetaldehyde  NAD
   H2O + NAD+ + Aminoacetaldehyde → Glycine + H+ + NADH  (cytosol)
   Genes: WP_090608036.1 or WP_090609974.1

3. Aldehyde dehydrogenase  hexanal  NAD, EC 1.2.1.3, 1.2.1.36, 1.2.1.48
   H2O + NAD+ + Hexanal → 2 H+ + Hexanoate (n-C6:0) + NADH  (cytosol)
   Genes: WP_090608036.1 or WP_090609974.1

4. Glyoxalate carboligase, EC 4.1.1.47
   2 Glyoxylate + H+ → CO2 + 2 Hydroxy 3 oxopropanoate  (cytosol)
   Genes: WP_090600838.1

5. 2 hydroxy 3 oxopropionate reductase  NAD, EC 1.1.1, 1.1.1.60
   (R)-Glycerate + NAD+ ⇌ H+ + NADH + 2 Hydroxy 3 oxopropanoate  (cytosol)
   Genes: WP_090608564.1

6. Inositol catabolic reactions  lumped
   ATP + 2-Inosose → ADP + Dihydroxyacetone phosphate + 2 H+ + Malonate semialdehyde  (cytosol)

7. Methyl cis aconitase
   2-Methylcitrate ⇌ Methylisocitrate  (cytosol)
   Genes: WP_090598301.1

8. B phosphoglucomutase, EC 5.4.2.6
   Beta D glucose 6 phosphate ⇌ Beta D Glucose 1 phosphate  (cytosol)

Genes: WP_090608036.1, WP_090609974.1, WP_090600838.1, WP_090608564.1, WP_090598301.1

Subsystem: Carbohydrates and related molecules